protein O-mannosylation I (yeast) in Chlorella ohadii
Subsystem of Chlorella Ohadii GEM (fayazsoleymani/c_ohadii_GEM), a genome-scale metabolic model of Chlorella ohadii. It holds 3 reactions and 3 genes.

reaction | equation | compartment | EC | gene rule | PMID
RNA pyrophosphohydrolase | mRNAs-with-5-triphosphate + H2O => mRNAs-with-5-monophosphate + H+ + diphosphate | endoplasmicReticulum | - | KAI7844846.1 | -
C31-phthiodiolenone A reductase | C31-phthiodiolenone A + H+ + NADPH => C31-phthiodiolone A + NADP+ | mitochondrion | - | KAI7842589.1 | -
GDP-Man:Man2GlcNAc2-PP-dolichol alpha-1,6-mannosyltransferase | CPD-5161 + GDP-alpha-D-mannose => CPD-5162 + H+ + GDP | endoplasmicReticulum | 2.4.1.257 | KAI7838273.1 | -